MapMan bin: RNA biosynthesis > RNA polymerase II-dependent transcription > transcription initiation > TFIIh basal transcription factor complex > core module > component TFB1
Species: Setaria viridis
Database: MapMan bin assignment (PLAZA 5.0)
Identifier: 15.3.3.5.1.4
Parent bin: RNA biosynthesis > RNA polymerase II-dependent transcription > transcription initiation > TFIIh basal transcription factor complex > core module

Genes assigned to this bin (2):
- LOC117860606 (general transcription and DNA repair factor IIH subunit TFB1-1)
- LOC117861326 (general transcription and DNA repair factor IIH subunit TFB1-1)
